Cysteine and methionine metabolism in Parolsenella catena
Subsystem of 2003188.3 (emmamglass/ProbioticsAndWomensHealth), a genome-scale metabolic model of Parolsenella catena. It holds 26 reactions and 21 genes.
The model file names no subsystems; reactions are grouped by the subsystem or pathway that their identifiers have in BiGG, VMH, KEGG or MetaCyc, so a group may be only a fragment of its pathway.
Identifiers like pcat:Pcatena_01680 are KEGG genes, often of other species, which seem to stand in for this genome's matching genes.

1. Serine Acetyltransferase, EC 2.3.1.30
   Acetyl-CoA + L-Serine <=> O-Acetyl-L-serine + CoA  (cytosol)
   Genes: pcat:Pcatena_01680

2. Cysteine Synthase, EC 2.5.1.47, 2.5.1.65
   H2S + O-Acetyl-L-serine => Acetate + L-Cysteine  (cytosol)
   Genes: pcat:Pcatena_03200

3. CGT, EC 2.6.1.1, 2.6.1.3
   Mercaptopyruvate + L-Glutamate <=> 2-Oxoglutarate + L-Cysteine  (cytosol)
   Genes: pcat:Pcatena_15420

4. 2-keto-4-methylthiobutyrate transamination, EC 2.6.1.5, 2.6.1.57
   4-methylthio 2-oxobutyrate + L-Glutamate <=> 2-Oxoglutarate + L-Methionine  (cytosol)
   Genes: mdv:C5Q96_00430

5. L-Cysteate:2-oxoglutarate aminotransferase, EC 2.6.1.1
   L-Cysteate + 2-Oxoglutarate <=> 3-Sulfopyruvate + L-Glutamate  (cytosol)
   Genes: pcat:Pcatena_15420

6. 3-Sulfino-L-Alanine:2-Oxoglutarate Aminotransferase, EC 2.6.1.1
   3-Sulfinoalanine + 2-Oxoglutarate <=> 3-Sulfinopyruvate + L-Glutamate  (cytosol)
   Genes: pcat:Pcatena_15420

7. Methionine Adenosyltransferase, EC 2.5.1.6
   H2O + ATP + L-Methionine => Phosphate + PPi + S-Adenosyl-L-methionine + H+  (cytosol)
   Genes: pcat:Pcatena_09220

8. DNA (cytosine-5-)-methyltransferase, EC 2.1.1.37
   S-Adenosyl-L-methionine + DNA cytosine <=> S-Adenosyl-homocysteine + H+ + DNA 5-methylcytosine  (cytosol)
   Genes: rmu:RMDY18_01030 or dsw:QR90_05065 or amij:EQM06_00700

9. S-Adenosyl-L-homocysteine homocysteinylribohydrolase, EC 3.2.2.9
   H2O + S-Adenosyl-homocysteine <=> S-Ribosylhomocysteine + Adenine  (cytosol)
   Genes: pcat:Pcatena_11490

10. 5'-methylthioadenosine nucleosidase, EC 3.2.2.16, 3.2.2.9
   H2O + 5-Methylthioadenosine <=> 5-Methylthio-D-ribose + Adenine  (cytosol)
   Genes: pcat:Pcatena_11490

11. S-(5-deoxy-D-ribos-5-yl)-L-homocysteine homocysteine-lyase[(4S)-4,5-dihydroxypentan-2,3-dione-forming], EC 4.4.1.21
   S-Ribosylhomocysteine => N-(3-Oxododecanoyl)homoserine lactone + Homocysteine  (cytosol)
   Genes: pcat:Pcatena_06890

12. 5-Methyltetrahydropteroyltriglutamate---Homocysteine S-Methyltransferase, EC 2.1.1.14
   5-Methyltetrahydropteroyltri-L-glutamate + Homocysteine => Tetrahydropteroyltri-L-glutamate + L-Methionine  (cytosol)
   Genes: pcat:Pcatena_10440 or pcat:Pcatena_10450

13. 5-Methyltetrahydrofolate--Homocysteine S-Methyltransferase, EC 2.1.1.13
   Homocysteine + 5-Methyltetrahydrofolate <=> L-Methionine + Tetrahydrofolate  (cytosol)

14. O-Acetyl-L-Homoserine Succinate-Lyase (Adding Cysteine), EC 2.5.1.48
   L-Cysteine + O-Acetyl-L-homoserine => Acetate + H+ + Cystathionine  (cytosol)
   Genes: olo:ADJ70_08410

15. O-Succinylhomoserine (Thiol)-Lyase, EC 2.5.1.48, 4.2.99.9
   L-Cysteine + O-Succinyl-L-homoserine => (2R)-2-azaniumyl-4-{[(2R)-2-azaniumyl-2-carboxylatoethyl]sulfanyl}butanoate + Succinate + H+  (cytosol)
   Genes: olo:ADJ70_08410

16. Beta-cystathionase, EC 4.4.1.8
   H2O + (2R)-2-azaniumyl-4-{[(2R)-2-azaniumyl-2-carboxylatoethyl]sulfanyl}butanoate => NH3 + Pyruvate + Homocysteine  (cytosol)
   Genes: pcat:Pcatena_11830

17. L-Cystine L-Cysteine-Lyase (Deaminating), EC 4.4.1.1, 4.4.1.8
   L-Cystine + H2O <=> Thiocysteine + NH3 + Pyruvate  (cytosol)
   Genes: pcat:Pcatena_11830

18. L-Cysteine Hydrogen-Sulfide-Lyase (Deaminating; Pyruvate-Forming), EC 4.1.99.1, 4.4.1.1, 4.4.1.28
   H2O + L-Cysteine => NH3 + Pyruvate + H+ + H2S  (cytosol)
   Genes: pcat:Pcatena_11830

19. O-Acetyl-L-Homoserine:Hydrogen Sulfide S-(3-Amino-3-Carboxypropyl)Transferase, EC 2.5.1.49, 4.2.99.10
   H2S + O-Acetyl-L-homoserine => Acetate + Homocysteine  (cytosol)
   Genes: pcat:Pcatena_10620 or pcat:Pcatena_10430

20. Homoserine O-Succinyltransferase, EC 2.3.1.46
   Succinyl-CoA + L-Homoserine => O-Succinyl-L-homoserine + CoA  (cytosol)
   Genes: mcub:MCBB_1047 or pcat:Pcatena_00800

21. METBALT-RXN, EC 2.5.1.48, 4.3.1.-
   H2O + O-Succinyl-L-homoserine => NH3 + Succinate + H+ + 2-Oxobutyrate  (cytosol)
   Genes: olo:ADJ70_08410

22. Acetyl-CoA:L-homoserine O-acetyltransferase, EC 2.3.1.31
   Acetyl-CoA + L-Homoserine => O-Acetyl-L-homoserine + CoA  (cytosol)
   Genes: mcub:MCBB_1047 or pcat:Pcatena_00800

23. 3-Mercaptolactate:NAD+ oxidoreductase, EC 1.1.1.27
   3-Mercaptolactate + NAD <=> NADH + H+ + Mercaptopyruvate  (cytosol)
   Genes: pcat:Pcatena_00310

24. L-Serine hydro-lyase (deaminating), EC 4.3.1.17
   L-Serine <=> Dehydroalanine + H2O  (cytosol)
   Genes: pcat:Pcatena_15640

25. Putrescine Aminopropyltransferase, EC 2.5.1.16
   S-Adenosylmethioninamine + Putrescine <=> Spermidine + H+ + 5-Methylthioadenosine  (cytosol)
   Genes: pcat:Pcatena_13320

26. S-Adenosylmethioninamine:Spermidine 3-Aminopropyltransferase, EC 2.5.1.16, 2.5.1.22
   Spermine + H+ + 5-Methylthioadenosine <=> Spermidine + S-Adenosylmethioninamine  (cytosol)
   Genes: pcat:Pcatena_13320

Genes: pcat:Pcatena_06890, rmu:RMDY18_01030, dsw:QR90_05065, amij:EQM06_00700, pcat:Pcatena_10440, pcat:Pcatena_10450, mdv:C5Q96_00430, pcat:Pcatena_01680, pcat:Pcatena_11490, mcub:MCBB_1047, pcat:Pcatena_00800, pcat:Pcatena_13320, pcat:Pcatena_15420, olo:ADJ70_08410, pcat:Pcatena_03200, pcat:Pcatena_00310, pcat:Pcatena_15640, pcat:Pcatena_11830, pcat:Pcatena_10620, pcat:Pcatena_10430, pcat:Pcatena_09220